Pathway: Nucleotide excision repair - Candidatus Competibacteraceae bacterium Lyne_18-Q3-R50-59_BATAC.383_cln
KEGG pathway cbly03420
Organism: Candidatus Competibacteraceae bacterium Lyne_18-Q3-R50-59_BATAC.383_cln (Prokaryotes > Bacteria > other Gammaproteobacteria > unclassified Gammaproteobacteria)
Genes are placed on KEGG's reference pathway by orthology. The organism may not use every step.
Only part of this genome's gene assignments is listed here.
Class: Genetic Information Processing > Replication and repair

[Genes]
- ligA (IPM89_13580): DNA ligase (NAD+) [K01972; EC 6.5.1.2]
- polA (IPM89_04125): DNA polymerase I [K02335; EC 2.7.7.7]
- uvrD (IPM89_15615): ATP-dependent DNA helicase UvrD/PcrA/SRS2 [K03657; EC 5.6.2.4]
- uvrA (IPM89_10725): excinuclease ABC subunit A [K03701]
- uvrB (IPM89_03815): excinuclease ABC subunit B [K03702]
- uvrC (IPM89_01160): excinuclease ABC subunit C [K03703]
- mfd (IPM89_12270): transcription-repair coupling factor (superfamily II helicase) [K03723; EC 5.6.2.4]
